Organism: Pseudonocardia hydrocarbonoxydans. Proteins placed by automatic annotation (unreviewed entries).

Sub-pathway: CDP-diacylglycerol from sn-glycerol 3-phosphate
Step 3 of 3: phosphatidate cytidylyltransferase (EC 2.7.7.41). Genes: PHY01_32460 (A0A4Y3WQ25)
  a 1,2-diacyl-sn-glycero-3-phosphate + CTP + H(+) = a CDP-1,2-diacyl-sn-glycerol + diphosphate [RHEA:16229]

Pathway: CDP-diacylglycerol biosynthesis (phospholipid metabolism) in Pseudonocardia hydrocarbonoxydans.
